Regulon: Bradi5g17150 targets
Species: Brachypodium distachyon
Database: PlantRegMap
Method: promoter scan with the factor's binding motif, no further support

Genes with the motif in their promoter (807):
Bradi1g00567 Bradi1g01075 Bradi1g01210 Bradi1g01530 Bradi1g02071 Bradi1g02100 Bradi1g02145 Bradi1g02380 Bradi1g02390 Bradi1g02685 Bradi1g02840 Bradi1g02890 Bradi1g03250 Bradi1g04670 Bradi1g04690 Bradi1g05520 Bradi1g05749 Bradi1g05885 Bradi1g06070 Bradi1g06570 Bradi1g07620 Bradi1g07820 Bradi1g07950 Bradi1g08190 Bradi1g08907
Bradi1g09350 Bradi1g09835 Bradi1g10347 Bradi1g10416 Bradi1g11600 Bradi1g11843 Bradi1g11860 Bradi1g13400 Bradi1g13470 Bradi1g13480 Bradi1g13650 Bradi1g13670 Bradi1g13862 Bradi1g13920 Bradi1g14181 Bradi1g14190 Bradi1g14380 Bradi1g14560 Bradi1g15120 Bradi1g15126 Bradi1g15310 Bradi1g15474 Bradi1g15950 Bradi1g16527 Bradi1g16580
Bradi1g16643 Bradi1g16720 Bradi1g17020 Bradi1g17070 Bradi1g17320 Bradi1g17800 Bradi1g17950 Bradi1g19427 Bradi1g20085 Bradi1g20610 Bradi1g20630 Bradi1g21177 Bradi1g21320 Bradi1g21455 Bradi1g21787 Bradi1g22037 Bradi1g22060 Bradi1g22431 Bradi1g22572 Bradi1g23890 Bradi1g24541 Bradi1g25300 Bradi1g25302 Bradi1g25913 Bradi1g25930
Bradi1g26155 Bradi1g26890 Bradi1g27770 Bradi1g27995 Bradi1g28006 Bradi1g28410 Bradi1g28729 Bradi1g28901 Bradi1g30270 Bradi1g30273 Bradi1g30910 Bradi1g31502 Bradi1g31820 Bradi1g32310 Bradi1g32560 Bradi1g33217 Bradi1g33610 Bradi1g33770 Bradi1g34120 Bradi1g34130 Bradi1g34543 Bradi1g35173 Bradi1g35990 Bradi1g36497 Bradi1g36610
Bradi1g36640 Bradi1g36820 Bradi1g36880 Bradi1g37160 Bradi1g37880 Bradi1g37990 Bradi1g38111 Bradi1g38380 Bradi1g38390 Bradi1g38650 Bradi1g38790 Bradi1g39006 Bradi1g39720 Bradi1g42458 Bradi1g42970 Bradi1g43021 Bradi1g43066 Bradi1g43390 Bradi1g43396 Bradi1g43570 Bradi1g43770 Bradi1g44020 Bradi1g45470 Bradi1g45510 Bradi1g45512
Bradi1g45570 Bradi1g45607 Bradi1g45620 Bradi1g45747 Bradi1g46212 Bradi1g46735 Bradi1g46992 Bradi1g47035 Bradi1g47400 Bradi1g47536 Bradi1g47990 Bradi1g48305 Bradi1g48340 Bradi1g48490 Bradi1g48560 Bradi1g49270 Bradi1g49780 Bradi1g49782 Bradi1g50135 Bradi1g50220 Bradi1g50256 Bradi1g50275 Bradi1g50426 Bradi1g50550 Bradi1g50770
Bradi1g50790 Bradi1g50960 Bradi1g51080 Bradi1g51490 Bradi1g51620 Bradi1g51630 Bradi1g52240 Bradi1g52735 Bradi1g53740 Bradi1g53800 Bradi1g53867 Bradi1g53910 Bradi1g54076 Bradi1g54457 Bradi1g54507 Bradi1g54790 Bradi1g54880 Bradi1g55090 Bradi1g55110 Bradi1g55825 Bradi1g55876 Bradi1g57328 Bradi1g57457 Bradi1g57770 Bradi1g57791
Bradi1g57990 Bradi1g58370 Bradi1g58458 Bradi1g58460 Bradi1g58953 Bradi1g59360 Bradi1g59501 Bradi1g59560 Bradi1g59715 Bradi1g60190 Bradi1g60390 Bradi1g60391 Bradi1g60450 Bradi1g60563 Bradi1g60660 Bradi1g60662 Bradi1g60710 Bradi1g60890 Bradi1g60902 Bradi1g61100 Bradi1g61590 Bradi1g61973 Bradi1g62320 Bradi1g62957 Bradi1g62983
Bradi1g63350 Bradi1g63380 Bradi1g63410 Bradi1g63530 Bradi1g63960 Bradi1g64470 Bradi1g65150 Bradi1g66400 Bradi1g66860 Bradi1g67083 Bradi1g68820 Bradi1g69150 Bradi1g69240 Bradi1g69277 Bradi1g69407 Bradi1g69557 Bradi1g69720 Bradi1g69725 Bradi1g69840 Bradi1g70110 Bradi1g70875 Bradi1g70990 Bradi1g71250 Bradi1g71290 Bradi1g72040
Bradi1g72967 Bradi1g73237 Bradi1g74437 Bradi1g74450 Bradi1g74790 Bradi1g74800 Bradi1g74810 Bradi1g74820 Bradi1g74890 Bradi1g75060 Bradi1g75320 Bradi1g76835 Bradi1g77160 Bradi1g77650 Bradi1g77667 Bradi1g78057 Bradi2g00390 Bradi2g00511 Bradi2g01400 Bradi2g02070 Bradi2g02085 Bradi2g03290 Bradi2g03825 Bradi2g04170 Bradi2g04622
Bradi2g04930 Bradi2g05096 Bradi2g05777 Bradi2g06180 Bradi2g06370 Bradi2g06430 Bradi2g07190 Bradi2g07520 Bradi2g07593 Bradi2g08435 Bradi2g08820 Bradi2g08860 Bradi2g09391 Bradi2g09407 Bradi2g09540 Bradi2g09671 Bradi2g09980 Bradi2g10250 Bradi2g10480 Bradi2g10600 Bradi2g10780 Bradi2g10915 Bradi2g11145 Bradi2g11325 Bradi2g11730
Bradi2g12100 Bradi2g12165 Bradi2g12900 Bradi2g12916 Bradi2g13523 Bradi2g13730 Bradi2g14320 Bradi2g14550 Bradi2g14600 Bradi2g16060 Bradi2g16261 Bradi2g16710 Bradi2g17064 Bradi2g17280 Bradi2g17947 Bradi2g18060 Bradi2g18760 Bradi2g18997 Bradi2g19147 Bradi2g19572 Bradi2g19720 Bradi2g19857 Bradi2g19990 Bradi2g20060 Bradi2g20347
Bradi2g21477 Bradi2g21510 Bradi2g22180 Bradi2g22340 Bradi2g23200 Bradi2g23370 Bradi2g23882 Bradi2g24116 Bradi2g24181 Bradi2g24240 Bradi2g24246 Bradi2g24252 Bradi2g25435 Bradi2g26510 Bradi2g27093 Bradi2g27190 Bradi2g27280 Bradi2g27886 Bradi2g28460 Bradi2g30530 Bradi2g30800 Bradi2g30841 Bradi2g31150 Bradi2g31380 Bradi2g31600
Bradi2g31810 Bradi2g31887 Bradi2g32775 Bradi2g33123 Bradi2g33454 Bradi2g33480 Bradi2g33600 Bradi2g34040 Bradi2g34120 Bradi2g34310 Bradi2g34400 Bradi2g35628 Bradi2g35720 Bradi2g35860 Bradi2g35987 Bradi2g36080 Bradi2g36110 Bradi2g36259 Bradi2g36674 Bradi2g37530 Bradi2g37690 Bradi2g37881 Bradi2g38180 Bradi2g38590 Bradi2g38700
Bradi2g38726 Bradi2g38850 Bradi2g38895 Bradi2g38960 Bradi2g39950 Bradi2g39960 Bradi2g40590 Bradi2g40961 Bradi2g41237 Bradi2g41945 Bradi2g42006 Bradi2g42100 Bradi2g43275 Bradi2g43420 Bradi2g44900 Bradi2g44980 Bradi2g45500 Bradi2g45610 Bradi2g45983 Bradi2g47183 Bradi2g47300 Bradi2g47846 Bradi2g47850 Bradi2g48101 Bradi2g48355
Bradi2g48800 Bradi2g49890 Bradi2g50030 Bradi2g50060 Bradi2g52356 Bradi2g52660 Bradi2g53210 Bradi2g53561 Bradi2g53840 Bradi2g54310 Bradi2g54580 Bradi2g54760 Bradi2g55600 Bradi2g55650 Bradi2g55840 Bradi2g55970 Bradi2g56730 Bradi2g57201 Bradi2g57350 Bradi2g57580 Bradi2g57887 Bradi2g57946 Bradi2g58077 Bradi2g59101 Bradi2g59240
Bradi2g59580 Bradi2g59642 Bradi2g60090 Bradi2g60281 Bradi2g60817 Bradi2g61010 Bradi2g61220 Bradi2g61580 Bradi2g61590 Bradi2g61850 Bradi2g61885 Bradi2g61980 Bradi2g62100 Bradi2g62160 Bradi2g62341 Bradi3g00350 Bradi3g01060 Bradi3g02606 Bradi3g02920 Bradi3g03780 Bradi3g03921 Bradi3g04920 Bradi3g05081 Bradi3g05160 Bradi3g05577
Bradi3g06520 Bradi3g06590 Bradi3g06940 Bradi3g07040 Bradi3g07230 Bradi3g07520 Bradi3g08480 Bradi3g08544 Bradi3g08660 Bradi3g08883 Bradi3g08930 Bradi3g09398 Bradi3g09402 Bradi3g09785 Bradi3g09810 Bradi3g10120 Bradi3g10320 Bradi3g11596 Bradi3g12627 Bradi3g13620 Bradi3g14120 Bradi3g14610 Bradi3g14820 Bradi3g15890 Bradi3g15940
Bradi3g15956 Bradi3g15962 Bradi3g16767 Bradi3g16900 Bradi3g17160 Bradi3g17170 Bradi3g17216 Bradi3g17490 Bradi3g17596 Bradi3g17780 Bradi3g18357 Bradi3g18572 Bradi3g18650 Bradi3g18700 Bradi3g19338 Bradi3g19390 Bradi3g19540 Bradi3g19550 Bradi3g19650 Bradi3g19680 Bradi3g20207 Bradi3g20700 Bradi3g21450 Bradi3g21465 Bradi3g21466
Bradi3g21520 Bradi3g22047 Bradi3g22610 Bradi3g22750 Bradi3g25895 Bradi3g26084 Bradi3g27046 Bradi3g27110 Bradi3g27190 Bradi3g27537 Bradi3g27580 Bradi3g27720 Bradi3g28050 Bradi3g28309 Bradi3g28340 Bradi3g28450 Bradi3g28540 Bradi3g28730 Bradi3g28870 Bradi3g29750 Bradi3g30033 Bradi3g30820 Bradi3g32150 Bradi3g32860 Bradi3g33373
Bradi3g33500 Bradi3g33530 Bradi3g33600 Bradi3g33700 Bradi3g33730 Bradi3g33740 Bradi3g33880 Bradi3g34000 Bradi3g34030 Bradi3g34616 Bradi3g35045 Bradi3g35370 Bradi3g35610 Bradi3g35726 Bradi3g35840 Bradi3g35910 Bradi3g36190 Bradi3g36690 Bradi3g36697 Bradi3g36808 Bradi3g37030 Bradi3g37100 Bradi3g37790 Bradi3g37810 Bradi3g37950
Bradi3g38160 Bradi3g38178 Bradi3g38610 Bradi3g38620 Bradi3g38640 Bradi3g38970 Bradi3g39050 Bradi3g39190 Bradi3g39230 Bradi3g40030 Bradi3g40221 Bradi3g40343 Bradi3g40386 Bradi3g40560 Bradi3g40687 Bradi3g41010 Bradi3g41090 Bradi3g42025 Bradi3g42830 Bradi3g42950 Bradi3g42960 Bradi3g43060 Bradi3g43150 Bradi3g43454 Bradi3g43860
Bradi3g43920 Bradi3g44341 Bradi3g44820 Bradi3g44830 Bradi3g44856 Bradi3g45130 Bradi3g45196 Bradi3g45242 Bradi3g45560 Bradi3g46136 Bradi3g46151 Bradi3g46277 Bradi3g47060 Bradi3g47090 Bradi3g47240 Bradi3g47550 Bradi3g47700 Bradi3g48345 Bradi3g48560 Bradi3g48730 Bradi3g48754 Bradi3g48756 Bradi3g48766 Bradi3g49380 Bradi3g49600
Bradi3g49610 Bradi3g50130 Bradi3g50186 Bradi3g50570 Bradi3g50938 Bradi3g51170 Bradi3g51362 Bradi3g51617 Bradi3g51960 Bradi3g52055 Bradi3g52096 Bradi3g52320 Bradi3g53253 Bradi3g54125 Bradi3g54253 Bradi3g54578 Bradi3g55287 Bradi3g56223 Bradi3g56569 Bradi3g56593 Bradi3g57300 Bradi3g57480 Bradi3g57510 Bradi3g58060 Bradi3g59490
Bradi3g59713 Bradi3g59996 Bradi3g60687 Bradi4g00987 Bradi4g01215 Bradi4g02420 Bradi4g02676 Bradi4g02767 Bradi4g02842 Bradi4g03011 Bradi4g03121 Bradi4g03540 Bradi4g03550 Bradi4g03610 Bradi4g03700 Bradi4g03742 Bradi4g04344 Bradi4g05317 Bradi4g06550 Bradi4g07050 Bradi4g07335 Bradi4g07510 Bradi4g07831 Bradi4g07902 Bradi4g08979
Bradi4g09136 Bradi4g09170 Bradi4g09340 Bradi4g09690 Bradi4g09794 Bradi4g09832 Bradi4g09872 Bradi4g09900 Bradi4g10068 Bradi4g10107 Bradi4g10748 Bradi4g10860 Bradi4g10951 Bradi4g11204 Bradi4g12028 Bradi4g12131 Bradi4g12165 Bradi4g12630 Bradi4g12785 Bradi4g13060 Bradi4g13582 Bradi4g13583 Bradi4g13680 Bradi4g14387 Bradi4g15017
Bradi4g15800 Bradi4g16021 Bradi4g16056 Bradi4g16682 Bradi4g17352 Bradi4g17912 Bradi4g18298 Bradi4g18660 Bradi4g19372 Bradi4g19560 Bradi4g20000 Bradi4g20090 Bradi4g20215 Bradi4g20770 Bradi4g22169 Bradi4g22530 Bradi4g22585 Bradi4g22645 Bradi4g22700 Bradi4g22740 Bradi4g23610 Bradi4g23625 Bradi4g23737 Bradi4g24280 Bradi4g24822
Bradi4g24830 Bradi4g25572 Bradi4g25620 Bradi4g26790 Bradi4g27480 Bradi4g27787 Bradi4g28310 Bradi4g28760 Bradi4g28900 Bradi4g29190 Bradi4g29315 Bradi4g29500 Bradi4g30420 Bradi4g30523 Bradi4g31063 Bradi4g31310 Bradi4g31320 Bradi4g31930 Bradi4g32000 Bradi4g32265 Bradi4g32470 Bradi4g32927 Bradi4g33482 Bradi4g34157 Bradi4g34170
Bradi4g34230 Bradi4g34662 Bradi4g34840 Bradi4g34940 Bradi4g35330 Bradi4g36093 Bradi4g36587 Bradi4g36800 Bradi4g36863 Bradi4g37046 Bradi4g37140 Bradi4g37740 Bradi4g39381 Bradi4g39423 Bradi4g39702 Bradi4g40616 Bradi4g40770 Bradi4g42730 Bradi4g43322 Bradi4g43610 Bradi4g43890 Bradi4g44200 Bradi4g44770 Bradi4g44941 Bradi4g44950
Bradi4g45080 Bradi4g45120 Bradi4g45325 Bradi4g45350 Bradi5g02205 Bradi5g02265 Bradi5g02520 Bradi5g02745 Bradi5g02967 Bradi5g03516 Bradi5g03850 Bradi5g04020 Bradi5g05229 Bradi5g06167 Bradi5g07156 Bradi5g07270 Bradi5g07630 Bradi5g08366 Bradi5g08446 Bradi5g08460 Bradi5g08630 Bradi5g08750 Bradi5g08830 Bradi5g09000 Bradi5g09334
Bradi5g09970 Bradi5g10000 Bradi5g10102 Bradi5g10104 Bradi5g10408 Bradi5g10570 Bradi5g10777 Bradi5g10940 Bradi5g11100 Bradi5g11220 Bradi5g11916 Bradi5g12296 Bradi5g12680 Bradi5g13250 Bradi5g13455 Bradi5g13580 Bradi5g13700 Bradi5g13727 Bradi5g14511 Bradi5g14910 Bradi5g15285 Bradi5g15612 Bradi5g15880 Bradi5g16055 Bradi5g16490
Bradi5g16570 Bradi5g17087 Bradi5g17390 Bradi5g17550 Bradi5g19517 Bradi5g19810 Bradi5g19845 Bradi5g19900 Bradi5g20300 Bradi5g20690 Bradi5g21150 Bradi5g21770 Bradi5g21970 Bradi5g22027 Bradi5g22400 Bradi5g22640 Bradi5g22836 Bradi5g23330 Bradi5g23345 Bradi5g23770 Bradi5g24065 Bradi5g24600 Bradi5g24873 Bradi5g25521 Bradi5g25540
Bradi5g25870 Bradi5g26460 Bradi5g26880 Bradi5g27081 Bradi5g27580 Bradi5g27640 Bradi5g28120
